# Phenylalanine, tyrosine and tryptophan biosynthesis - Anatilimnocola aggregata
KEGG pathway aagg00400
Organism: Anatilimnocola aggregata (Prokaryotes > Bacteria > Planctomycetota > Anatilimnocola)
Genes are placed on KEGG's reference pathway by orthology. The organism may not use every step.
Class: Metabolism > Amino acid metabolism

## Shikimate pathway, phosphoenolpyruvate + erythrose-4P => chorismate (module M00022, complete in this genome)
1. Phosphoenolpyruvate + D-Erythrose 4-phosphate => 2-Dehydro-3-deoxy-D-arabino-heptonate 7-phosphate. Phosphoenolpyruvate + D-Erythrose 4-phosphate + H2O <=> 2-Dehydro-3-deoxy-D-arabino-heptonate 7-phosphate + Orthophosphate (R01826, EC 2.5.1.54). Catalysed by 3-deoxy-7-phosphoheptulonate synthase: aroF_1 (ETAA8_19260), aroF_3 (ETAA8_52570).
2. 2-Dehydro-3-deoxy-D-arabino-heptonate 7-phosphate => 3-Dehydroquinate. 2-Dehydro-3-deoxy-D-arabino-heptonate 7-phosphate <=> 3-Dehydroquinate + Orthophosphate (R03083, EC 4.2.3.4). Catalysed by 3-dehydroquinate synthase: aroB (ETAA8_48180).
3. 3-Dehydroquinate <=> 3-Dehydroshikimate. 3-Dehydroquinate <=> 3-Dehydroshikimate + H2O (R03084, EC 4.2.1.10). Catalysed by 3-dehydroquinate dehydratase / shikimate dehydrogenase: aroE_2 (ETAA8_66920).
4. 3-Dehydroshikimate <=> Shikimate. Shikimate + NADP+ <=> 3-Dehydroshikimate + NADPH + H+ (R02413, EC 1.1.1.25). Catalysed by 3-dehydroquinate dehydratase / shikimate dehydrogenase: aroE_2.
5. Shikimate => Shikimate 3-phosphate. ATP + Shikimate <=> ADP + Shikimate 3-phosphate (R02412, EC 2.7.1.71). Catalysed by shikimate kinase: aroK (ETAA8_06930).
6. Shikimate 3-phosphate <=> 5-O-(1-Carboxyvinyl)-3-phosphoshikimate. Phosphoenolpyruvate + Shikimate 3-phosphate <=> Orthophosphate + 5-O-(1-Carboxyvinyl)-3-phosphoshikimate (R03460, EC 2.5.1.19). Catalysed by 3-phosphoshikimate 1-carboxyvinyltransferase: aroA (ETAA8_03570).
7. 5-O-(1-Carboxyvinyl)-3-phosphoshikimate => Chorismate. 5-O-(1-Carboxyvinyl)-3-phosphoshikimate <=> Chorismate + Orthophosphate (R01714, EC 4.2.3.5). Catalysed by chorismate synthase: aroC (ETAA8_43140).

## Tryptophan biosynthesis, chorismate => tryptophan (module M00023, partly present)
1. Chorismate => Anthranilate. Chorismate + Ammonia <=> Anthranilate + Pyruvate + H2O (R00985, EC 4.1.3.27). Catalysed by anthranilate synthase component I: trpE (ETAA8_70790). Alternatively: Chorismate + L-Glutamine <=> Anthranilate + Pyruvate + L-Glutamate (R00986, EC 4.1.3.27). Catalysed by anthranilate synthase component I: trpE.
2. Anthranilate <=> N-(5-Phospho-D-ribosyl)anthranilate. N-(5-Phospho-D-ribosyl)anthranilate + Diphosphate <=> Anthranilate + 5-Phospho-alpha-D-ribose 1-diphosphate (R01073, EC 2.4.2.18). Catalysed by anthranilate phosphoribosyltransferase: trpD (ETAA8_27270).
3. N-(5-Phospho-D-ribosyl)anthranilate <=> 1-(2-Carboxyphenylamino)-1-deoxy-D-ribulose 5-phosphate (R03509, EC 5.3.1.24). Catalysed by phosphoribosylanthranilate isomerase: trpF_1 (ETAA8_58500), trpF_2 (ETAA8_58700).
4. 1-(2-Carboxyphenylamino)-1-deoxy-D-ribulose 5-phosphate <=> Indoleglycerol phosphate. 1-(2-Carboxyphenylamino)-1-deoxy-D-ribulose 5-phosphate <=> Indoleglycerol phosphate + CO2 + H2O (R03508, EC 4.1.1.48). Catalysed by indole-3-glycerol phosphate synthase: trpC (ETAA8_38080).
5. Indoleglycerol phosphate <=> L-Tryptophan. L-Serine + Indoleglycerol phosphate <=> L-Tryptophan + D-Glyceraldehyde 3-phosphate + H2O (R02722, EC 4.2.1.20). Catalysed by tryptophan synthase alpha chain: trpA (ETAA8_27540); tryptophan synthase beta chain: trpB (ETAA8_27550).

## Phenylalanine biosynthesis, chorismate => phenylpyruvate => phenylalanine (module M00024, partly present)
1. Chorismate <=> Prephenate (R01715, EC 5.4.99.5). Catalysed by chorismate mutase: ETAA8_08960; chorismate mutase: aroH (ETAA8_47510); chorismate mutase / prephenate dehydratase: pheA (ETAA8_47000).
2. Prephenate => Phenylpyruvate. Prephenate <=> Phenylpyruvate + H2O + CO2 (R01373, EC 4.2.1.51). Catalysed by chorismate mutase / prephenate dehydratase: pheA.
3. Phenylpyruvate <=> L-Phenylalanine. L-Phenylalanine + 2-Oxoglutarate <=> Phenylpyruvate + L-Glutamate (R00694, EC 2.6.1.1, 2.6.1.9). Catalysed by aspartate aminotransferase: ETAA8_25380; aspartate aminotransferase: aspC (ETAA8_10440); histidinol-phosphate aminotransferase: hisC (ETAA8_54720).

## Further reactions
* 3-(4-Hydroxyphenyl)pyruvate <=> L-Tyrosine. L-Tyrosine + 2-Oxoglutarate <=> 3-(4-Hydroxyphenyl)pyruvate + L-Glutamate (R00734, EC 2.6.1.1, 2.6.1.9). Catalysed by aspartate aminotransferase: ETAA8_25380; aspartate aminotransferase: aspC; histidinol-phosphate aminotransferase: hisC.
* L-Arogenate => L-Phenylalanine. L-Arogenate <=> L-Phenylalanine + H2O + CO2 (R00691, EC 4.2.1.51). Catalysed by chorismate mutase / prephenate dehydratase: pheA.
* Indoleglycerol phosphate <=> Indole. Indoleglycerol phosphate <=> Indole + D-Glyceraldehyde 3-phosphate (R02340, EC 4.2.1.20). Catalysed by tryptophan synthase alpha chain: trpA; tryptophan synthase beta chain: trpB.
* Indole => L-Tryptophan. L-Serine + Indole <=> L-Tryptophan + H2O (R00674, EC 4.2.1.20). Catalysed by tryptophan synthase alpha chain: trpA; tryptophan synthase beta chain: trpB.

## Modules complete in this genome
* Shikimate pathway, phosphoenolpyruvate + erythrose-4P => chorismate (M00022)
